L-proline biosynthesis in Vibrio genomosp. F6 str. FF-238

Class: Amino-acid biosynthesis. Proteins placed by automatic annotation (unreviewed entries).

Sub-pathway: L-glutamate 5-semialdehyde from L-glutamate
Step 1 of 2: glutamate 5-kinase (EC 2.7.2.11). Genes: proB (A130_09090, A0A1E5CLP9)
  L-glutamate + ATP = L-glutamyl 5-phosphate + ADP [RHEA:14877]
Step 2 of 2: glutamate-5-semialdehyde dehydrogenase (EC 1.2.1.41). Genes: proA (A130_09095, A0A1E5CLQ0)
  L-glutamate 5-semialdehyde + phosphate + NADP(+) = L-glutamyl 5-phosphate + NADPH + H(+) [RHEA:19541]

Sub-pathway: L-proline from L-glutamate 5-semialdehyde
Step 1 of 1: pyrroline-5-carboxylate reductase (EC 1.5.1.2). Genes: proC (A130_15315, A0A1E5D0V3)
  L-proline + NAD(+) = (S)-1-pyrroline-5-carboxylate + NADH + 2 H(+) [RHEA:14105]
  L-proline + NADP(+) = (S)-1-pyrroline-5-carboxylate + NADPH + 2 H(+) [RHEA:14109]
